# Vancomycin resistance - Paenibacillus psychroresistens
KEGG pathway ppsc01502
Organism: Paenibacillus psychroresistens (Prokaryotes > Bacteria > Bacilli > Paenibacillus)
The steps and any description are KEGG's general ones. This genome's genes are matched to them by orthology.
Class: Human Diseases > Drug resistance: antimicrobial

Vancomycin (VCM) is a glycopeptide antibiotic agent that inhibits the synthesis of peptidolgycan in the production of bacterial cell walls. It is active in most Gram-positive bacteria and acts by binding to the D-Ala-D-Ala C-terminus of pentapeptide, thus blocking the addition of subunits to the peptidoglycan backbone. The resistance to VCM was first described among enterococci in the late 1980s in Europe. Subsequently, vancomycin-resistant enteococci (VRE) have been observed in many countries. The genes encoding resistance are carried on plasmids that can tranfer themselves from cell to cell and on tranponsons that can jump from plamids to the chromosome. Up to now, at least six resistance operon types are characterized, namely VanA, VanB, VanC, VanD, VanE and VanG. The VanA and VanB operons are detected on plasmids or in the chromosome, whereas the rest are found in the chromosome. In addition, Streptomyces, which is non-pathogenic, non-glycopeptide-producing actinomycete, also shows high-level resistance to VCM. In Streptomyces, novel genes (vanK and vanJ) are characterized with no counterparts found in the resistance clusters of pathogenic bacteria. The expression of vancomycin resistance pathway is induced by the VanS-VanR two component system, and D-Ala-D-Lac or D-Ala-D-Ser dipsipeptides are formed in place of D-Ala-D-Ala dipeptide. Thus, VCM cannot bind to pentadepsipeptide[D-Lac] or pentadepsipeptide[D-Ser]. The D-Ala-D-Lac variation shows high levels of resistance to VCM, especially in VanA type, wheras the D-Ala-D-Ser variation shows low levels of resistance. The modified pepidoglycan can interact with cross-linking enzymes (PBPs), thus cell wall is successfully formed.

Interactions and regulation (reference wiring, genes placed by orthology)
- Vancomycin is linked to EHS13_31745 [vanSC] (relation type not given).

Genes
- EHS13_13250: phospho-N-acetylmuramoyl-pentapeptide-transferase [K01000; EC 2.7.8.13]
- alr (EHS13_27970): alanine racemase [K01775; EC 5.1.1.1]
- EHS13_28745: D-alanine--D-alanine ligase [K01921; EC 6.3.2.4]
- EHS13_13245: UDP-N-acetylmuramoyl-tripeptide--D-alanyl-D-alanine ligase [K01929; EC 6.3.2.10]
- EHS13_10730: undecaprenyldiphospho-muramoylpentapeptide beta-N-acetylglucosaminyltransferase [K02563; EC 2.4.1.227]
- murG (EHS13_13265): undecaprenyldiphospho-muramoylpentapeptide beta-N-acetylglucosaminyltransferase [K02563; EC 2.4.1.227]
- EHS13_10420: D-alanyl-D-alanine carboxypeptidase family protein [K07260; EC 3.4.17.14]
- EHS13_10775: D-alanyl-D-alanine carboxypeptidase family protein [K07260; EC 3.4.17.14]
- EHS13_31760: D-Ala-D-Ala carboxypeptidase VanY [K07260; EC 3.4.17.14]
- EHS13_32635: peptidase M15 [K08641; EC 3.4.13.22]
- EHS13_31745: sensor histidine kinase [K18350; EC 2.7.13.3]
